Organism: Marchantia polymorpha
Source: MapMan bin assignment (MapMan store resource 538)

Genes assigned to this bin (2):
- mapoly0002s0222
- mapoly0011s0083

MapMan bin: Protein translocation > nucleus > nucleocytoplasmic transport > nuclear transport receptor activities > transport karyopherin (PLANTKAP)
Identifier: 23.5.2.1.15
Parent bin: Protein translocation > nucleus > nucleocytoplasmic transport > nuclear transport receptor activities
